One subsystem of EMBL GEMs Rhizobium miluonense HAMBI 2971, a genome-scale metabolic model of Rhizobium miluonense HAMBI 2971: 4 reactions and 1 gene.
The model file names no subsystems; reactions are grouped by the subsystem or pathway that their identifiers have in BiGG, VMH, KEGG or MetaCyc, so a group may be only a fragment of its pathway.

reaction | equation | compartment | EC | gene rule | PMID
Malonyl-CoA Decarboxylase cytoplasmic | H+ + Malonyl-CoA => Acetyl-CoA + CO2 | cytosol | 4.1.1.9 | WP_092854724.1 | -
PLIPA1E160 | H2O + Phosphatidylethanolamine (dihexadecanoyl, n-C16:0) => 2-Acyl-sn-glycero-3-phosphoethanolamine (n-C16:0) + H+ + Hexadecanoate (n-C16:0) | cytosol | 3.1.1.32 | - | -
PLIPA1E180 | H2O + Phosphatidylethanolamine (dioctadecanoyl, n-C18:0) => 2-Acyl-sn-glycero-3-phosphoethanolamine (n-C18:0) + H+ + Octadecanoate (n-C18:0) | cytosol | 3.1.1.32 | - | -
FAS200 | 3 H+ + Malonyl-CoA + 2 NADPH + Octadecanoate (n-C18:0) => CO2 + CoA + H2O + 2 NADP+ + Arachidic acid | cytosol | - | - | -

Subsystem: Fatty Acid Metabolism